apigeninidin 5-O-glucoside biosynthesis

Organism: Humulus lupulus
Source: HopCyc enzyme list, placed on PMN pathways by enzyme name (computationally predicted pathway/genome database)

Identifier: PWY-7253
Pathway class: Anthocyanin Biosynthesis
Linked pathways: (2S)-naringenin -> luteolin biosynthesis
Expected taxonomic range: Viridiplantae
Expected taxonomic range: Viridiplantae
References: PMID 11402179, 15944692, 16832053, 12667486, 20458497

Summary (from the reference record of this pathway):
Anthocyanins can be divided in two groups, the common 3-hydroxyanthocyanins which bear a hydroxyl group at the 3-position of the C-ring and the rare 3-deoxyanthocyanidins which are lacking this hydroxyl group. 3-Deoxyanthocyanidins are found mostly in mosses and ferns and have been reported in higher plants especially in the New World angiosperm families Gesneriaceae and Bignoniaceae and some members of the Poaceae such as maize, sorghum and sugarcane. In the highly developed Gesneriaceae species the 3-deoxyanthocyanidins are mostly involved in providing orange-red to scarlet flower colors which have been discussed as attractants for bird pollinators. In addition, they are known to be induced as phytoalexins in response to pathogenic attacks in apple and sorghum [PMID 12667486]. The occurrence of the 3-deoxyanthocyanidins apigeninidin (this pathway) and luteolinidin has been reported from petals of Sinningia cardinalis and silk tissue of maize. Both 3-deoxyanthocyanidins are precursors to the corresponding 5-O-glucosides, i.e. apigeninidin 5-O-glucoside (this pathway) and luteolinidin 5-O-glucoside (see luteolinidin 5-O-glucoside biosynthesis) and the polymerized phlobaphenes in maize [PMID 11402179]. The first committed step of the pathway is the reduction of the respective flavanones forming flavan 4-ols. The structures of the flavan 4-ols have been questioned and a retrodihydrochalcone structure (2,4,4',6-tetrahydroxydihydrochalcone) proposed instead. However, further research is needed to address this question in more detail. Naringenin is the flavanone that starts the apigeninidin 5-O-glucoside biosynthesis. The flavanone 4-reductase catalyzing this reaction has been purified and characterized from Sinningia and maize. It could be demonstrated that the enzyme had a dual activity as it also accepted dihydroflavonols, hence acted as dihydroflavonol 4-reductase (DFR)/flavanone 4-reductase (FNR). The formation of 3-deoxyanthocyanins is influenced by the activity of the flavonoid 3-hydroxylase (F3H), an enzyme involved in the formation of 3-hydroxyanthocyanins, which also competes for the available flavanones. Is the F3H inhibited, e.g in prohexadione-calcium treated Malus [PMID 12667486] or naturally absent or suppressed in certain genotypes the flavanone 4-reductase directs the substrate flow towards the 3-deoxyanthocyanin biosynthesis as no flavan-3,4-diols are available for the dihydroflavonol 4-reductase to act on. The specific anthocyanidin synthase activity which converts the flavanones (here apiforol) to the 3-deoxyanthocyanidins, i.e. apigeninidin has been shown to be expressed in petals of Sinningia but has not yet been purified and characterized. The final step in the pathway is the formation of the 5-O-glucosides which is catalyzed by the 3-deoxyanthocyanin 5-Oglucosyltransferase. This enzyme has been identified and biochemically characterized in petals of Sinningia cardinalis and shown to be very specific for the 3-deoxyanthocyanidins luteolinidin and apigeninidin (this pathway) because it did not accept any other flavonoid substrates (flavonols, flavones, flavanones, 3-hydroxyanthocyanidins) [PMID 20458497]. It has been classified as an UGT88 enzyme, a phylogenetic clade which involves anthocyanidin 5,3-O-glycosyltransferase (see rose anthocyanin biosynthesis I (via cyanidin 5-O-β-D-glucoside)) [PMID 15944692] and chalcone 4'-O-glucosyltransferase (see aurone biosynthesis) [PMID 16832053].

Reaction steps:
1. (2S)-naringenin + NADPH + H+ => apiforol + NADP+ (EC 1.1.1.234; RXN-14425)
   no enzyme is linked to this step in the database
2. apiforol + 2-oxoglutarate + dioxygen => apigeninidin + succinate + CO2 + 2 H2O (EC 1.14.20.-; RXN-14426)
   no enzyme is linked to this step in the database
3. UDP-α-D-glucose + apigeninidin => apigeninidin 5-O-glucoside + UDP + H+ (EC 2.4.1.-; RXN-14427)
   enzyme: apigeninidin 5-O-glucosyltransferase, encoded by 000396F.G14, 002235F.G11, 002850F.G6

Genes (3): 000396F.G14, 002235F.G11, 002850F.G6
